UDP-alpha-D-xylose biosynthesis in Chitinophaga fulva

Class: Nucleotide-sugar biosynthesis. Proteins placed by automatic annotation (unreviewed entries).

Other members. Genes: HHL17_28920 (A0A848GUV3)
